A KEGG organism pathway
Organism: Hyaena hyaena (striped hyena) (Eukaryotes > Animals > Mammals > Carnivora)
Derived from the reference map by orthology, which does not show that the pathway is active here.

Interactions and regulation (reference wiring, genes placed by orthology):
CD80/CD86 activates CD28.
FASLG activates FAS.
CD40LG activates CD40.

Genes:
120246996: mast cell protease 1A-like [K01353; EC 3.4.21.79]
120246997: granzyme B-like [K01353; EC 3.4.21.79]
TNF (120221913): tumor necrosis factor [K03156]
CD40 (120243315): tumor necrosis factor receptor superfamily member 5 [K03160]
CD40LG (120220140): CD40 ligand [K03161]
FASLG (120224200): tumor necrosis factor ligand superfamily member 6 [K04389]
FAS (120223778): tumor necrosis factor receptor superfamily member 6 [K04390]
IFNG (120240808): interferon gamma [K04687]
IL12A (120238298): interleukin-12 subunit alpha [K05406]
CD80 (120225963): T-lymphocyte activation antigen CD80 isoform X1 [K05412]
CD86 (120237392): T-lymphocyte activation antigen CD86 isoform X1 [K05413]
IL12B (120240593): interleukin-12 subunit beta [K05425]
IL5 (120245481): interleukin-5 [K05428]
IL2 (120238026): interleukin-2 [K05429]
IL4 (120223325): interleukin-4 [K05430]
IL10 (120245581): interleukin-10 [K05443]
CD28 (120226157): T-cell-specific surface glycoprotein CD28 [K06470]
120221878: DLA class I histocompatibility antigen, A9/A9 alpha chain-like [K06751]
120221918: BOLA class I histocompatibility antigen, alpha chain BL3-7-like isoform X1 [K06751]
120222660: class I histocompatibility antigen, Gogo-B*0101 alpha chain-like [K06751]
120226363: H-2 class I histocompatibility antigen, Q10 alpha chain-like [K06751]
120238142: HLA class II histocompatibility antigen, DO beta chain isoform X1 [K06752]
120238167: DLA class II histocompatibility antigen, DR-1 beta chain-like [K06752]
120238168: DLA class II histocompatibility antigen, DR-1 beta chain-like [K06752]
120238173: HLA class II histocompatibility antigen, DP beta 1 chain [K06752]
120238174: LOW QUALITY PROTEIN: HLA class II histocompatibility antigen, DR alpha chain-like [K06752]
120238191: LOW QUALITY PROTEIN: HLA class II histocompatibility antigen, DQ alpha 2 chain-like [K06752]
120238197: HLA class II histocompatibility antigen, DO alpha chain [K06752]
120238202: HLA class II histocompatibility antigen, DM beta chain [K06752]
120238203: HLA class II histocompatibility antigen, DM alpha chain [K06752]
120238214: HLA class II histocompatibility antigen, DR alpha chain [K06752]
120238217: SLA class II histocompatibility antigen, DQ haplotype C beta chain [K06752]
PRF1 (120232476): perforin-1 [K07818]

This pathway is Allograft rejection - Hyaena hyaena (striped hyena).
KEGG pathway hhv05330
Class: Human Diseases > Immune disease
